RNA biosynthesis > RNA polymerase II-dependent transcription > transcription termination > R-loop removal > type-1A topoisomerase (TOP3b)
Setaria viridis, MapMan bin assignment (PLAZA 5.0)

Identifier: 15.3.6.2.3
Parent bin: RNA biosynthesis > RNA polymerase II-dependent transcription > transcription termination > R-loop removal

Genes assigned to this bin (1):
- LOC117845057 (DNA topoisomerase 3-beta)
